# Morf4l1
Organism: Mus musculus (translated from human by orthology)
Identifier: P60762
Protein name: Mortality factor 4-like protein 1

Regulation collected from pathway and interaction resources:
- Signalling regulators without a cited paper, each activates Morf4l1: Csk [Wang]
- Ar (Androgen receptor) regulates transcription of Morf4l1 [HTRIdb; PMID 20610535]
- Foxp3 (Forkhead box protein P3) regulates transcription of Morf4l1 [HTRIdb; PMID 20554955]
- Binding partners, no direction known: Actl6a [InnateDB, SPIKE; PMID 14966270, 17145710]; Dmap1 [HINT, HuRI, InnateDB, IntAct; PMID 33961781, 14966270, 32296183]; Hdac2 [HINT, InnateDB; PMID 14966270, 37137925]; Ing3 [HINT, InnateDB; PMID 14966270, 33961781]; Morf4l1 [DIP, HINT, Lit-BM-17; PMID 16407074, 17008723, 17135209, 30827841, 34946951, 36949045, 17573780]; Mrfap1 [HINT, HPRD, HuRI, IntAct, Lit-BM-17, SPIKE; PMID 11500496, 17008723, 17353931, 30217970, 33961781, 12397079, 25416956, 27107012, 32296183, 16407074, 17573780, 26186194, 17145710]; Mrgbp [DIP, HINT, HPRD, HuRI, IntAct, SPIKE; PMID 16407074, 25960410, 12963728, 15647280, 16230350, 33961781, 25416956, 32296183, 17145710]; Palb2 [DIP, HINT, IntAct; PMID 22244764, 25960410, 20332121, 21466675, 22193777, 33961781, 34591612, 34946951]; Phf12 [DIP, HINT, HPRD, IntAct; PMID 22244764, 21440557, 33961781, 37137925, 12391155]; Zbtb9 [HuRI, IntAct; PMID 25416956, 31515488]